Organism: Adhaeribacter swui. Proteins placed by automatic annotation (unreviewed entries).

Member: glucose-6-phosphate isomerase (EC 5.3.1.9). Genes: pgi (HUW51_06690, A0A7G7G5J6)
  alpha-D-glucose 6-phosphate = beta-D-fructose 6-phosphate [RHEA:11816]
Member: triose-phosphate isomerase (EC 5.3.1.1). Genes: tpiA (HUW51_04505, A0A7G7G4D9)
  D-glyceraldehyde 3-phosphate = dihydroxyacetone phosphate [RHEA:18585]

Pathway: gluconeogenesis (carbohydrate biosynthesis) in Adhaeribacter swui.
